# Ribosome - Paenibacillus tundrae
KEGG pathway ptun03010
Organism: Paenibacillus tundrae (Prokaryotes > Bacteria > Bacilli > Paenibacillus)
Projected from a reference pathway through KEGG orthologs, so not all of it need apply to this organism.
Only part of this genome's gene assignments is listed here.
Class: Genetic Information Processing > Translation

## Genes
rplJ (V6W81_25695): large subunit ribosomal protein L10 [K02864]
rplK (V6W81_25705): large subunit ribosomal protein L11 [K02867]
rplN (V6W81_25590): large subunit ribosomal protein L14 [K02874]
rplO (V6W81_25545): large subunit ribosomal protein L15 [K02876]
rplP (V6W81_25605): large subunit ribosomal protein L16 [K02878]
rplR (V6W81_25560): large subunit ribosomal protein L18 [K02881]
rplT (V6W81_08405): large subunit ribosomal protein L20 [K02887]
rplU (V6W81_22800): large subunit ribosomal protein L21 [K02888]
rplV (V6W81_25615): large subunit ribosomal protein L22 [K02890]
rplW (V6W81_25630): large subunit ribosomal protein L23 [K02892]
rplX (V6W81_25585): large subunit ribosomal protein L24 [K02895]
rpmA (V6W81_22790): large subunit ribosomal protein L27 [K02899]
rpmB (V6W81_19555): large subunit ribosomal protein L28 [K02902]
rpmC (V6W81_25600): large subunit ribosomal protein L29 [K02904]
rplC (V6W81_25640): large subunit ribosomal protein L3 [K02906]
rpmD (V6W81_25550): large subunit ribosomal protein L30 [K02907]
rpmG (V6W81_14570): large subunit ribosomal protein L33 [K02913]
rpmG (V6W81_25720): large subunit ribosomal protein L33 [K02913]
rpmH (V6W81_29125): large subunit ribosomal protein L34 [K02914]
rpmJ (V6W81_25515): large subunit ribosomal protein L36 [K02919]
rplE (V6W81_25580): large subunit ribosomal protein L5 [K02931]
rplL (V6W81_25690): large subunit ribosomal protein L7/L12 [K02935]
rplI (V6W81_28950): large subunit ribosomal protein L9 [K02939]
rpsA (V6W81_18655): small subunit ribosomal protein S1 [K02945]
rpsL (V6W81_25665): small subunit ribosomal protein S12 [K02950]
rpsM (V6W81_25510): small subunit ribosomal protein S13 [K02952]
rpsP (V6W81_10910): small subunit ribosomal protein S16 [K02959]
rpsQ (V6W81_25595): small subunit ribosomal protein S17 [K02961]
rpsR (V6W81_29025): small subunit ribosomal protein S18 [K02963]
rpsS (V6W81_25620): small subunit ribosomal protein S19 [K02965]
rpsB (V6W81_11225): small subunit ribosomal protein S2 [K02967]
rpsU (V6W81_20580): small subunit ribosomal protein S21 [K02970]
rpsC (V6W81_25610): small subunit ribosomal protein S3 [K02982]
rpsD (V6W81_19750): small subunit ribosomal protein S4 [K02986]
rpsE (V6W81_25555): small subunit ribosomal protein S5 [K02988]
rpsF (V6W81_29035): small subunit ribosomal protein S6 [K02990]
rpsG (V6W81_25660): small subunit ribosomal protein S7 [K02992]
rpsH (V6W81_25570): small subunit ribosomal protein S8 [K02994]
rpsI (V6W81_25480): small subunit ribosomal protein S9 [K02996]
